protein N-glycosylation initial phase (eukaryotic) in Chondrus crispus
Subsystem of ccrgem Chondrus 1.3, a genome-scale metabolic model of Chondrus crispus. It holds 15 reactions and 16 genes.

1. 2.4.1.119-RXN
   α-D-Glc-(1→2)-α-D-Glc-(1→3)-α-D-Glc-(1→3)-α-D-Man-(1→2)-α-D-Man-(1→2)-α-D-Man-(1→3)-[α-D-Man-(1→2)-α-D-Man-(1→3)-[α-D-Man-(1→2)-α-D-Man-(1→6)]-α-D-Man-(1→6)]-β-D-Man-(1→4)-β-D-GlcNAc-(1→4)-α-D-GlcNAc-diphosphodolichol + a [protein]-L-asparagine -> a dolichyl diphosphate + H+ + a [protein]-L-asparagine-[(glucosyl)3(mannosyl)9(N-acetylglucosaminyl)2]  (cytosol)
   Genes: (CHC_T00001157001_1) or (CHC_T00009034001_1) or (CHC_T00007335001_1) or (CHC_T00010072001_1)

2. ALG6
   a dolichyl β-D-glucosyl phosphate + α-D-Man-(1→2)-α-D-Man-(1→2)-α-D-Man-(1→3)-[α-D-Man-(1→2)-α-D-Man-(1→3)-[α-D-Man-(1→2)-α-D-Man-(1→6)]-α-D-Man-(1→6)]-β-D-Man-(1→4)-β-D-GlcNAc-(1→4)-α-D-GlcNAc-diphosphodolichol -> α-D-Glc-(1→3)-α-D-Man-(1→2)-α-D-Man-(1→2)-α-D-Man-(1→3)-[α-D-Man-(1→2)-α-D-Man-(1→3)-[α-D-Man-(1→2)-α-D-Man-(1→6)]-α-D-Man-(1→6)]-β-D-Man-(1→4)-β-D-GlcNAc-(1→4)-α-D-GlcNAc-diphosphodolichol + H+ + a dolichyl phosphate  (cytosol)
   Genes: CHC_T00010015001_1

3. dolichyl-P-Glc:Glc1Man2GlcNAc2-PPdolichol α-1,3-glucosyltransferase
   a dolichyl β-D-glucosyl phosphate + α-D-Glc-(1→3)-α-D-Man-(1→2)-α-D-Man-(1→2)-α-D-Man-(1→3)-[α-D-Man-(1→2)-α-D-Man-(1→3)-[α-D-Man-(1→2)-α-D-Man-(1→6)]-α-D-Man-(1→6)]-β-D-Man-(1→4)-β-D-GlcNAc-(1→4)-α-D-GlcNAc-diphosphodolichol -> α-D-Glc-(1→3)-α-D-Glc-(1→3)-α-D-Man-(1→2)-α-D-Man-(1→2)-α-D-Man-(1→3)-[α-D-Man-(1→2)-α-D-Man-(1→3)-[α-D-Man-(1→2)-α-D-Man-(1→6)]-α-D-Man-(1→6)]-β-D-Man-(1→4)-β-D-GlcNAc-(1→4)-α-D-GlcNAc-diphosphodolichol + a dolichyl phosphate + H+  (cytosol)
   Genes: CHC_T00010015001_1

4. ALG10
   a dolichyl β-D-glucosyl phosphate + α-D-Glc-(1→3)-α-D-Glc-(1→3)-α-D-Man-(1→2)-α-D-Man-(1→2)-α-D-Man-(1→3)-[α-D-Man-(1→2)-α-D-Man-(1→3)-[α-D-Man-(1→2)-α-D-Man-(1→6)]-α-D-Man-(1→6)]-β-D-Man-(1→4)-β-D-GlcNAc-(1→4)-α-D-GlcNAc-diphosphodolichol -> H+ + α-D-Glc-(1→2)-α-D-Glc-(1→3)-α-D-Glc-(1→3)-α-D-Man-(1→2)-α-D-Man-(1→2)-α-D-Man-(1→3)-[α-D-Man-(1→2)-α-D-Man-(1→3)-[α-D-Man-(1→2)-α-D-Man-(1→6)]-α-D-Man-(1→6)]-β-D-Man-(1→4)-β-D-GlcNAc-(1→4)-α-D-GlcNAc-diphosphodolichol + a dolichyl phosphate  (cytosol)
   Genes: CHC_T00009283001_1

5. 2.7.8.15-RXN
   a dolichyl phosphate + UDP-N-acetyl-α-D-glucosamine -> UMP + N-acetyl-α-D-glucosaminyl-diphosphodolichol  (cytosol)
   Genes: (CHC_T00007237001_1) or (CHC_T00006227001_1)

6. N,N'-diacetylchitobiosylpyrophosphoryldolichol synthase
   N-acetyl-α-D-glucosaminyl-diphosphodolichol + UDP-N-acetyl-α-D-glucosamine -> N-acetyl-β-D-glucosaminyl-(1→4)-N-acetyl-α-D-glucosaminyl-diphosphodolichol + H+ + UDP  (cytosol)
   Genes: CHC_T00004836001_1

7. GDP-mannose-dolichol diphosphochitobiose mannosyltransferase
   GDP-α-D-mannose + N-acetyl-β-D-glucosaminyl-(1→4)-N-acetyl-α-D-glucosaminyl-diphosphodolichol -> GDP + β-D-Man-(1→4)-β-D-GlcNAc-(1→4)-α-D-GlcNAc-diphosphodolichol + H+  (cytosol)
   Genes: CHC_T00008978001_1

8. ALG2 (gene name, ambiguous)
   β-D-Man-(1→4)-β-D-GlcNAc-(1→4)-α-D-GlcNAc-diphosphodolichol + GDP-α-D-mannose -> H+ + α-D-Man-(1→3)-β-D-Man-(1→4)-β-D-GlcNAc-(1→4)-α-D-GlcNAc-diphosphodolichol + GDP  (cytosol)
   Genes: CHC_T00007099001_1

9. ALG2 (gene name, ambiguous)
   GDP-α-D-mannose + α-D-Man-(1→3)-β-D-Man-(1→4)-β-D-GlcNAc-(1→4)-α-D-GlcNAc-diphosphodolichol -> α-D-Man-(1→3)-[α-D-Man-(1→6)]-α-D-Man-(1→4)-β-D-GlcNAc-(1→4)-α-D-GlcNAc-diphosphodolichol + H+ + GDP  (cytosol)
   Genes: CHC_T00007099001_1

10. ALG11
   α-D-Man-(1→3)-[α-D-Man-(1→6)]-α-D-Man-(1→4)-β-D-GlcNAc-(1→4)-α-D-GlcNAc-diphosphodolichol + 2 GDP-α-D-mannose -> 2 H+ + α-D-Man-(1→2)-α-D-Man-(1→2)-α-D-Man-(1→3)-[α-D-Man-(1→6)]-β-D-Man-(1→4)-β-D-GlcNAc-(1→4)-α-D-GlcNAc-diphosphodolichol + 2 GDP  (cytosol)
   Genes: CHC_T00000791001_1

11. ALG3
   α-D-Man-(1→2)-α-D-Man-(1→2)-α-D-Man-(1→3)-[α-D-Man-(1→6)]-β-D-Man-(1→4)-β-D-GlcNAc-(1→4)-α-D-GlcNAc-diphosphodolichol + a dolichyl β-D-mannosyl phosphate -> α-D-Man-(1→2)-α-D-Man-(1→2)-α-D-Man-(1→3)-[α-D-Man-(1→3)-α-D-Man-(1→6)]-β-D-Man-(1→4)-β-D-GlcNAc-(1→4)-α-D-GlcNAc-diphosphodolichol + a dolichyl phosphate + H+  (cytosol)
   Genes: CHC_T00009519001_1

12. ALG9
   a dolichyl β-D-mannosyl phosphate + α-D-Man-(1→2)-α-D-Man-(1→2)-α-D-Man-(1→3)-[α-D-Man-(1→3)-α-D-Man-(1→6)]-β-D-Man-(1→4)-β-D-GlcNAc-(1→4)-α-D-GlcNAc-diphosphodolichol -> H+ + a dolichyl phosphate + α-D-Man-(1→2)-α-D-Man-(1→2)-α-D-Man-(1→3)-[α-D-Man-(1→2)-α-D-Man-(1→3)-α-D-Man-(1→6)]-β-D-Man-(1→4)-β-D-GlcNAc-(1→4)-α-D-GlcNAc-diphosphodolichol  (cytosol)
   Genes: CHC_T00009519001_1

13. ALG12
   a dolichyl β-D-mannosyl phosphate + α-D-Man-(1→2)-α-D-Man-(1→2)-α-D-Man-(1→3)-[α-D-Man-(1→2)-α-D-Man-(1→3)-α-D-Man-(1→6)]-β-D-Man-(1→4)-β-D-GlcNAc-(1→4)-α-D-GlcNAc-diphosphodolichol -> α-D-Man-a-(1→2)-α-D-Man-(1→2)-α-D-Man-(1→3)-[α-D-Man-(1→2)-α-D-Man-(1→3)-[α-D-Man-(1→6)]-α-D-Man-(1→6)]-β-D-Man-(1→4)-β-D-GlcNAc-(1→4)-α-D-GlcNAc-diphosphodolichol + a dolichyl phosphate + H+  (cytosol)
   Genes: (CHC_T00009519001_1) or (CHC_T00009193001_1)

14. ALG9
   α-D-Man-a-(1→2)-α-D-Man-(1→2)-α-D-Man-(1→3)-[α-D-Man-(1→2)-α-D-Man-(1→3)-[α-D-Man-(1→6)]-α-D-Man-(1→6)]-β-D-Man-(1→4)-β-D-GlcNAc-(1→4)-α-D-GlcNAc-diphosphodolichol + a dolichyl β-D-mannosyl phosphate -> a dolichyl phosphate + α-D-Man-(1→2)-α-D-Man-(1→2)-α-D-Man-(1→3)-[α-D-Man-(1→2)-α-D-Man-(1→3)-[α-D-Man-(1→2)-α-D-Man-(1→6)]-α-D-Man-(1→6)]-β-D-Man-(1→4)-β-D-GlcNAc-(1→4)-α-D-GlcNAc-diphosphodolichol + H+  (cytosol)
   Genes: CHC_T00009519001_1

15. probable dolichyl-phosphate mannosyltransferase
   a dolichyl phosphate + GDP-α-D-mannose -> a dolichyl β-D-mannosyl phosphate + GDP  (cytosol)
   Genes: (CHC_T00009153001) or (CHC_T00009153001_1)

Genes: CHC_T00001157001_1, CHC_T00009034001_1, CHC_T00007335001_1, CHC_T00010072001_1, CHC_T00010015001_1, CHC_T00007099001_1, CHC_T00007237001_1, CHC_T00006227001_1, CHC_T00000791001_1, CHC_T00009283001_1, CHC_T00009519001_1, CHC_T00009193001_1, CHC_T00009153001, CHC_T00009153001_1, CHC_T00004836001_1, CHC_T00008978001_1